A KEGG organism pathway
Organism: Psittacula echo (Mauritius parakeet) (Eukaryotes > Animals > Birds > Psittaciformes)
The steps and any description are KEGG's general ones. This genome's genes are matched to them by orthology.
Only part of this genome's gene assignments is listed here.

Interactions and regulation (reference wiring, genes placed by orthology)
* RRAS2 activates RAF1.
* SYK indirectly activates MAP3K14 by phosphorylation.
* MAP3K14 activates CHUK by phosphorylation.
* D-myo-Inositol 1,4,5-trisphosphate activates ITPR1/ITPR2.
* Calcium cation activates CALM2 group (CALM2, CALM1, CALML4, LOC308228960).
* CALM2 group activates PPP3CB group (PPP3CB, PPP3CA, PPP3CC, PPP3R1).
* PPP3CB group activates NFATC1 by dephosphorylation.
* NFATC1 induces expression of PTGS2.
* PRKCD activates MAPK1.
* MAPK1 indirectly activates Hydrogen peroxide/Hydroxyl radical.
* MALT1/LOC308225466 activates CHUK, MAPK11 group (MAPK11, MAPK12, MAPK13, MAPK14), MAPK8/MAPK9/MAPK10 and MAPK1.
* MALT1/LOC308225466 activates CHUK, MAPK11 group, MAPK8/MAPK9/MAPK10 and MAPK1.
* ARHGEF12 activates RRAS2.
* RAF1 binds PLK3.
* MALT1/LOC308225466 activates CHUK.
* MALT1/LOC308225466 indirectly activates PIK3CB group (PIK3CB, PIK3CA, PIK3CD, PIK3R2, PIK3R1, LOC308224150).
* MDM2 represses expression of IL12B.
* MALT1/LOC308225466 activates CHUK.

Genes
* PIK3CB (308224114): phosphatidylinositol-4,5-bisphosphate 3-kinase catalytic subunit alpha/beta/delta [K00922; EC 2.7.1.153]
* PIK3CA (308224355): phosphatidylinositol-4,5-bisphosphate 3-kinase catalytic subunit alpha/beta/delta [K00922; EC 2.7.1.153]
* PIK3CD (308228214): phosphatidylinositol-4,5-bisphosphate 3-kinase catalytic subunit alpha/beta/delta [K00922; EC 2.7.1.153]
* CALM2 (308220602): calmodulin [K02183]
* CALM1 (308220746): calmodulin [K02183]
* CALML4 (308225680): calmodulin [K02183]
* LOC308228960 (308228960): calmodulin [K02183]
* LOC308224150 (308224150): phosphoinositide-3-kinase regulatory subunit alpha/beta/delta [K02649]
* PIK3R2 (308229677): phosphoinositide-3-kinase regulatory subunit alpha/beta/delta [K02649]
* PIK3R1 (308231301): phosphoinositide-3-kinase regulatory subunit alpha/beta/delta [K02649]
* PPP3CB (308222539): serine/threonine-protein phosphatase 2B catalytic subunit [K04348; EC 3.1.3.16]
* PPP3CA (308226685): serine/threonine-protein phosphatase 2B catalytic subunit [K04348; EC 3.1.3.16]
* PPP3CC (308230084): serine/threonine-protein phosphatase 2B catalytic subunit [K04348; EC 3.1.3.16]
* RAF1 (308225243): RAF proto-oncogene serine/threonine-protein kinase [K04366; EC 2.7.11.1]
* MAPK1 (308226750): mitogen-activated protein kinase 1/3 [K04371; EC 2.7.11.24]
* MAPK8 (308222410): mitogen-activated protein kinase 8/9/10 (c-Jun N-terminal kinase) [K04440; EC 2.7.11.24]
* MAPK9 (308225825): mitogen-activated protein kinase 8/9/10 (c-Jun N-terminal kinase) [K04440; EC 2.7.11.24]
* MAPK10 (308229739): mitogen-activated protein kinase 8/9/10 (c-Jun N-terminal kinase) [K04440; EC 2.7.11.24]
* MAPK11 (308227912): p38 MAP kinase [K04441; EC 2.7.11.24]
* MAPK12 (308227917): p38 MAP kinase [K04441; EC 2.7.11.24]
* MAPK13 (308229005): p38 MAP kinase [K04441; EC 2.7.11.24]
* MAPK14 (308229006): p38 MAP kinase [K04441; EC 2.7.11.24]
* NFATC1 (308217311): nuclear factor of activated T-cells, cytoplasmic 1 [K04446]
* MAP3K14 (308229491): mitogen-activated protein kinase kinase kinase 14 [K04466; EC 2.7.11.25]
* CHUK (308228700): inhibitor of nuclear factor kappa-B kinase subunit alpha [K04467; EC 2.7.11.10]
* LOC308230006 (308230006): interleukin 1 beta [K04519]
* ITPR1 (308225130): inositol 1,4,5-triphosphate receptor type 1 [K04958]
* ITPR2 (308220971): inositol 1,4,5-triphosphate receptor type 2 [K04959]
* IL6 (308216888): interleukin 6 [K05405]
* IL12B (308225932): interleukin 12B [K05425]
* SYK (308232432): spleen tyrosine kinase [K05855; EC 2.7.10.2]
* PRKCD (308225147): novel protein kinase C delta type [K06068; EC 2.7.11.13]
* PPP3R1 (308219999): serine/threonine-protein phosphatase 2B regulatory subunit [K06268]
* MDM2 (308223388): E3 ubiquitin-protein ligase Mdm2 [K06643; EC 2.3.2.27]
* LOC308225466 (308225466): mucosa-associated lymphoid tissue lymphoma translocation protein 1 [K07369; EC 3.4.22.-]
* MALT1 (308231669): mucosa-associated lymphoid tissue lymphoma translocation protein 1 [K07369; EC 3.4.22.-]
* ARHGEF12 (308228296): Rho guanine nucleotide exchange factor 12 [K07532]
* RRAS2 (308220792): Ras-related protein R-Ras2 [K07830]
* PLK3 (308224048): polo-like kinase 3 [K08862; EC 2.7.11.21]
* STAT1 (308223332): signal transducer and activator of transcription 1 [K11220]
* PTGS2 (308224025): prostaglandin-endoperoxide synthase 2 [K11987; EC 1.14.99.1]

Name of this pathway: C-type lectin receptor signaling pathway - Psittacula echo (Mauritius parakeet)
KEGG pathway pech04625
Class: Organismal Systems > Immune system
